Pathway: Pantothenate and CoA biosynthesis - Cyprinodon variegatus (sheepshead minnow)
KEGG pathway cvg00770
Organism: Cyprinodon variegatus (sheepshead minnow) (Eukaryotes > Animals > Fishes > other Teleostei)
The steps and any description are KEGG's general ones. This genome's genes are matched to them by orthology.
Class: Metabolism > Metabolism of cofactors and vitamins

[Coenzyme A biosynthesis, pantothenate => CoA (module M00120, complete in this genome)]
(1) Pantothenate => D-4'-Phosphopantothenate. ATP + Pantothenate <=> ADP + D-4'-Phosphopantothenate (R03018, EC 2.7.1.33). Catalysed by type II pantothenate kinase: pank1a (107089905), pank2 (107103406).
(2) D-4'-Phosphopantothenate => (R)-4'-Phosphopantothenoyl-L-cysteine. ATP + D-4'-Phosphopantothenate + L-Cysteine <=> AMP + Diphosphate + (R)-4'-Phosphopantothenoyl-L-cysteine (R04230, EC 6.3.2.51). Catalysed by phosphopantothenate---cysteine ligase (ATP): ppcs (107087511).
(3) (R)-4'-Phosphopantothenoyl-L-cysteine => Pantetheine 4'-phosphate. (R)-4'-Phosphopantothenoyl-L-cysteine <=> Pantetheine 4'-phosphate + CO2 (R03269, EC 4.1.1.36). Catalysed by phosphopantothenoylcysteine decarboxylase: ppcdc (107101676).
(4) Pantetheine 4'-phosphate <=> Dephospho-CoA. ATP + Pantetheine 4'-phosphate <=> Diphosphate + Dephospho-CoA (R03035, EC 2.7.7.3). Catalysed by phosphopantetheine adenylyltransferase / dephospho-CoA kinase: coasy (107088805).
(5) Dephospho-CoA => CoA. ATP + Dephospho-CoA <=> ADP + CoA (R00130, EC 2.7.1.24). Catalysed by dephospho-CoA kinase: dcakd (107089615); phosphopantetheine adenylyltransferase / dephospho-CoA kinase: coasy.

[Pyrimidine degradation, uracil => beta-alanine, thymine => 3-aminoisobutanoate (module M00046, complete in this genome)]
(1) Uracil <=> 5,6-Dihydrouracil. 5,6-Dihydrouracil + NADP+ <=> Uracil + NADPH + H+ (R00978, EC 1.3.1.2). Catalysed by dihydropyrimidine dehydrogenase (NADP+): dpydb (107088605).
(2) 5,6-Dihydrouracil => 3-Ureidopropionate. 5,6-Dihydrouracil + H2O <=> 3-Ureidopropionate (R02269, EC 3.5.2.2). Catalysed by dihydropyrimidinase: dpys (107095555).
(3) 3-Ureidopropionate => beta-Alanine. 3-Ureidopropionate + H2O <=> beta-Alanine + CO2 + Ammonia (R00905, EC 3.5.1.6). Catalysed by beta-ureidopropionase: upb1 (107098782).
(4) New starting compound: Thymine => (R)-5,6-Dihydrothymine. (R)-5,6-Dihydrothymine + NADP+ <=> Thymine + NADPH + H+ (R01415, EC 1.3.1.2). Catalysed by dihydropyrimidine dehydrogenase (NADP+): dpydb.
(5) (R)-5,6-Dihydrothymine => (R)-3-Ureidoisobutyrate. (R)-5,6-Dihydrothymine + H2O <=> (R)-3-Ureidoisobutyrate (R03055, EC 3.5.2.2). Catalysed by dihydropyrimidinase: dpys.
(6) (R)-3-Ureidoisobutyrate => (R)-3-Amino-2-methylpropanoate. (R)-3-Ureidoisobutyrate + H2O <=> (R)-3-Amino-2-methylpropanoate + CO2 + Ammonia (R04666, EC 3.5.1.6). Catalysed by beta-ureidopropionase: upb1.

[Further reactions]
* L-Valine <=> 3-Methyl-2-oxobutanoic acid. L-Valine + 2-Oxoglutarate <=> 3-Methyl-2-oxobutanoic acid + L-Glutamate (R01214, EC 2.6.1.42). Catalysed by branched-chain amino acid aminotransferase: bcat2 (107097097), bcat1 (107099278).
* L-Aspartate => beta-Alanine. L-Aspartate <=> beta-Alanine + CO2 (R00489, EC 4.1.1.11). Catalysed by sulfinoalanine decarboxylase / aspartate 1-decarboxylase: gadl1 (107085835), csad (107091399).
* 3-Aminopropanal => beta-Alanine. 3-Aminopropanal + NAD+ + H2O <=> beta-Alanine + NADH + H+ (R00904, EC 1.2.1.3). Catalysed by aldehyde dehydrogenase (NAD+): aldh3a2b (107084159), 107091208, 107091209, aldh2 (107100562), aldh16a1 (107101242).
* Pantetheine 4'-phosphate <=> Dephospho-CoA. Dephospho-CoA + H2O <=> Pantetheine 4'-phosphate + AMP (R03036, EC 3.6.1.9). Catalysed by ectonucleotide pyrophosphatase/phosphodiesterase family member 1/3: 107084942, enpp1 (107093143).
* CoA + Apo-[acyl-carrier protein] => Acyl-carrier protein + Adenosine 3',5'-bisphosphate. CoA + Apo-[acyl-carrier protein] <=> Adenosine 3',5'-bisphosphate + Acyl-carrier protein (R01625, EC 2.7.8.-). Catalysed by 4'-phosphopantetheinyl transferase: aasdhppt (107093945).
* Pantetheine => Pantetheine 4'-phosphate. ATP + Pantetheine <=> ADP + Pantetheine 4'-phosphate (R02971, EC 2.7.1.33). Catalysed by type II pantothenate kinase: pank1a, pank2.
* N-((R)-Pantothenoyl)-L-cysteine => (R)-4'-Phosphopantothenoyl-L-cysteine. ATP + N-((R)-Pantothenoyl)-L-cysteine <=> ADP + (R)-4'-Phosphopantothenoyl-L-cysteine (R04391, EC 2.7.1.33). Catalysed by type II pantothenate kinase: pank1a, pank2.

[Modules complete in this genome]
* Pyrimidine degradation, uracil => beta-alanine, thymine => 3-aminoisobutanoate (M00046)
* Coenzyme A biosynthesis, pantothenate => CoA (M00120)
